Peptidoglycan recycling in Parashewanella curva

Class: Cell wall biogenesis. Proteins placed by automatic annotation (unreviewed entries).

Member: anhydro-N-acetylmuramic acid kinase (EC 2.7.1.170). Genes: anmK (D5018_15085, A0A3L8PU92)
  1,6-anhydro-N-acetyl-beta-muramate + ATP + H2O = N-acetyl-D-muramate 6-phosphate + ADP + H(+) [RHEA:24952]
Member: UDP-N-acetylmuramate L-alanyl-gamma-D-glutamyl-meso-2,6-diaminoheptanedioate ligase (EC 6.3.2.45). Genes: mpl (D5018_02340, A0A3L8Q0Y0)
  UDP-N-acetyl-alpha-D-muramate + L-alanyl-gamma-D-glutamyl-meso-2,6-diaminopimelate + ATP = UDP-N-acetyl-alpha-D-muramoyl-L-alanyl-gamma-D-glutamyl-meso-2,6-diaminopimelate + ADP + phosphate + H(+) [RHEA:29563]
Other members. Genes: nagZ (D5018_10680, A0A3L8PYX9)
